One subsystem of Path2Models BMID000000141846, a genome-scale metabolic model of Coccidioides immitis (strain RS): 1 reaction and 3 genes.
The model assigns no subsystems; reactions are grouped by the KEGG pathway of their KEGG reaction, so a group may be only a fragment of its pathway. Arrows are two-way because the pipeline did not curate directions.

- H(+) + beta-D-glucose 6-phosphate(2-) + ADP ⇌ ATP + D-glucopyranose in the intracellular. ATP:D-glucose 6-phosphotransferase (EC 2.7.1.1, 2.7.1.2), encoded by CIMG_00997 or CIMG_04401 or CIMG_05829.

Subsystem: Butirosin and neomycin biosynthesis